L-glutamate degradation I

Organism: Cucumis melo
Source: MuskmelonCyc enzyme list, placed on PMN pathways by enzyme name (computationally predicted pathway/genome database)

Identifier: GLUTAMATE-DEG1-PWY
Synonyms: GDH shunt
Pathway class: L-glutamate Degradation
Evidence in the reference record: computational

Summary (from the reference record of this pathway):
Plants have evolved to capture available carbon and nitrogen and to maintain the balance of the two to meet different needs of cells for carbon and nitrogen compounds. The ammonia assimilation cycle, involving glutamine synthetase and glutamate synthase, and the glutamate dehydrogenase shunt (GDH shunt) play important roles in the maintenance of carbon and nitrogen balance. The former stores extra nitrogen in the form of glutamate, the latter returns carbons in the amino acid back to carbon metabolism. Under severe carbon shortage conditions, glutamate is converted to 2-oxoglutarate via the GDH shunt. 2-oxoglutarate then enters the TCA cycle and carbon metabolism. Plants lacking the capability of operating the GDH shunt, such as the glutamate dehydrogenase null mutants, have inhibited growth, especially under stress when carbon metabolism is in intense demand[PMID 8643469]. The GDH shunt is also thought to provide a means in maintaining the internal glutamate concentration which was shown remarkably constant in Arabidopsis leaves. The only enzyme involved in the GDH shunt, glutamate dehydrogenase, is NADH-dependent and is located in the mitochondria.

Reactions in order:
1. L-glutamate + H2O + NAD+ => 2-oxoglutarate + ammonium + NADH + H+ (EC 1.4.1.2; GLUTAMATE-DEHYDROGENASE-RXN)
   enzyme: NAD-dependent glutamate dehydrogenase, encoded by MELO3C017628.2, MELO3C008802.2, MELO3C005444.2

Genes (3): MELO3C017628.2, MELO3C008802.2, MELO3C005444.2
